# External stimuli response > pathogen > pattern-triggered immunity (PTI) network > fungal elicitor response > protein kinase (PBL27/RLCK185)

Organism: Brachypodium distachyon
Source: MapMan bin assignment (PLAZA 5.0)

Genes assigned to this bin (5):
LOC100831873 LOC104582692 LOC100838062 LOC100845777 LOC100823425

Identifier: 26.9.1.2.3
Parent bin: External stimuli response > pathogen > pattern-triggered immunity (PTI) network > fungal elicitor response
